Prephenate biosynthesis in Pseudomonas paraeruginosa

Class: Metabolic intermediate biosynthesis. Proteins placed by automatic annotation (unreviewed entries).

Sub-pathway: prephenate from chorismate
Step 1 of 1: chorismate mutase (EC 5.4.99.5). Genes: CSB93_0792 (A0A2R3J519)
  chorismate = prephenate [RHEA:13897]
Step 1 of 1: chorismate mutase (EC 5.4.99.5); prephenate dehydratase (EC 4.2.1.51). Genes: pheA (CSB93_3135, A0A2R3IRK0)
  chorismate = prephenate [RHEA:13897]
  prephenate + H(+) = 3-phenylpyruvate + CO2 + H2O [RHEA:21648]
